A KEGG organism pathway
Organism: Nocardiopsis akebiae (Prokaryotes > Bacteria > Actinomycetota > Nocardiopsis)
Genes are placed on KEGG's reference pathway by orthology. The organism may not use every step.

## Reactions
L-4-Hydroxyphenylglycine + L-Arginine + L-Serine => Nocardicin G. 5 ATP + 3 L-4-Hydroxyphenylglycine + L-Arginine + L-Serine + H2O <=> 5 AMP + 5 Diphosphate + Nocardicin G + L-4-Hydroxyphenylglycyl-L-arginine (R10880). Catalysed by MbtH protein: KGD83_03460, KGD83_04025.
L-Aspartate => 4-Phospho-L-aspartate. ATP + L-Aspartate <=> ADP + 4-Phospho-L-aspartate (R00480, EC 2.7.2.4). Catalysed by aspartate kinase: KGD83_01085.
Sulfate => Adenylyl sulfate. ATP + Sulfate <=> Diphosphate + Adenylyl sulfate (R00529, EC 2.7.7.4). Catalysed by sulfate adenylyltransferase subunit 1: cysN (KGD83_05340); sulfate adenylyltransferase subunit 2: cysD (KGD83_05335); sulfate adenylyltransferase: cysC (KGD83_25485).
Pyruvate + L-Aspartate 4-semialdehyde => (2S,4S)-4-Hydroxy-2,3,4,5-tetrahydrodipicolinate. L-Aspartate 4-semialdehyde + Pyruvate <=> (2S,4S)-4-Hydroxy-2,3,4,5-tetrahydrodipicolinate + H2O (R10147, EC 4.3.3.7). Catalysed by 4-hydroxy-tetrahydrodipicolinate synthase: KGD83_16620, dapA (KGD83_22470).
(2S,4S)-4-Hydroxy-2,3,4,5-tetrahydrodipicolinate => 2,3,4,5-Tetrahydrodipicolinate. 2,3,4,5-Tetrahydrodipicolinate + NAD+ + H2O <=> (2S,4S)-4-Hydroxy-2,3,4,5-tetrahydrodipicolinate + NADH + H+ (R04198, EC 1.17.1.8). Catalysed by 4-hydroxy-tetrahydrodipicolinate reductase: KGD83_22505.
(2S,4S)-4-Hydroxy-2,3,4,5-tetrahydrodipicolinate => 2,3,4,5-Tetrahydrodipicolinate. 2,3,4,5-Tetrahydrodipicolinate + NADP+ + H2O <=> (2S,4S)-4-Hydroxy-2,3,4,5-tetrahydrodipicolinate + NADPH + H+ (R04199, EC 1.17.1.8). Catalysed by 4-hydroxy-tetrahydrodipicolinate reductase: KGD83_22505.

## Other genes on the map
KGD83_01090: aspartate-semialdehyde dehydrogenase [K00133; EC 1.2.1.11]

Name of this pathway: Monobactam biosynthesis - Nocardiopsis akebiae
KEGG pathway nake00261
Class: Metabolism > Biosynthesis of other secondary metabolites

Monobactams are beta-lactam antibiotics containing a monocyclic beta-lactam nucleus, which is structurally different from penicillin and cephalosporin core structures with another fused ring. This diagram shows biosynthesis of nocardicin A, a naturally occurring monobactam, via the pentapeptide formed by condensation of L-4-hydroxyphenylglycine (L-pHPG), L-arginine and L-serine. Other naturally occurring monobactams are also shown but the biosynthetic pathway is not yet fully characterized. Sulfazecin and other 3-aminomonobactamic acid derivatives are derived from serine or threonine, and tabtoxinine-beta-lactam is a phytotoxin. Aztreonam, a synthetic monobactam originally isolated as SQ 26,180 from Chromobacterium violaceum, is the first clinically used monobactam.
